A KEGG organism pathway
Organism: Mesorhizobium erdmanii (Prokaryotes > Bacteria > Alphaproteobacteria > Mesorhizobium)
The steps and any description are KEGG's general ones. This genome's genes are matched to them by orthology.

Reaction sequence 1 (genes listed for only part of it)
1) Hydroxyproline <=> cis-4-Hydroxy-D-proline (R03296, EC 5.1.1.8). Catalysed by 4-hydroxyproline epimerase: EB233_06265.
2) cis-4-Hydroxy-D-proline => 1-Pyrroline-4-hydroxy-2-carboxylate. Reaction R11428. No gene is listed for this step.
3) 1-Pyrroline-4-hydroxy-2-carboxylate => 2,5-Dioxopentanoate. 1-Pyrroline-4-hydroxy-2-carboxylate + H2O <=> 2,5-Dioxopentanoate + Ammonia (R02280, EC 3.5.4.22). Catalysed by 1-pyrroline-4-hydroxy-2-carboxylate deaminase: EB233_28100, EB233_06255.
4) 2,5-Dioxopentanoate => 2-Oxoglutarate. Reaction R00264. No gene is listed for this step.

Further reactions
  D-Arginine => 5-Guanidino-2-oxopentanoate. D-Arginine + Acceptor + H2O <=> 5-Guanidino-2-oxopentanoate + Ammonia + Reduced acceptor (R11018, EC 1.4.99.6). Catalysed by D-arginine dehydrogenase: EB233_27035, EB233_14855.
  D-Ornithine <=> 5-Amino-2-oxopentanoic acid. D-Ornithine + 2-Oxo acid <=> 5-Amino-2-oxopentanoic acid + D-Amino acid (R02459, EC 2.6.1.21). Catalysed by D-alanine transaminase: EB233_20040.
  D-Arginine <=> 5-Guanidino-2-oxopentanoate. D-Arginine + 2-Oxo acid <=> 5-Guanidino-2-oxopentanoate + D-Amino acid (R02924, EC 2.6.1.21). Catalysed by D-alanine transaminase: EB233_20040.
  L-Arginine <=> D-Arginine (R00567, EC 5.1.1.10). Catalysed by amino-acid racemase: EB233_06035.
  L-Alanine <=> D-Alanine (R00401, EC 5.1.1.1). Catalysed by alanine racemase: alr (EB233_06190).
  D-Alanine <=> Pyruvate. D-Alanine + 2-Oxoglutarate <=> Pyruvate + D-Glutamate (R01148, EC 2.6.1.21). Catalysed by D-alanine transaminase: EB233_20040.
  D-Alanine => D-Alanyl-D-alanine. ATP + 2 D-Alanine <=> ADP + Orthophosphate + D-Alanyl-D-alanine (R01150, EC 6.3.2.4). Catalysed by D-alanine-D-alanine ligase: EB233_30240, EB233_14965, EB233_16055.
  D-Alanine <=> Pyruvate. D-Amino acid + Pyruvate <=> 2-Oxo acid + D-Alanine (R01344, EC 2.6.1.21). Catalysed by D-alanine transaminase: EB233_20040.
  L-Glutamine <=> D-Glutamine (R00579, EC 5.1.1.10). Catalysed by amino-acid racemase: EB233_06035.
  D-Glutamine => D-Glutamate. D-Glutamine + H2O <=> D-Glutamate + Ammonia (R01579, EC 3.5.1.2). Catalysed by glutaminase: EB233_20785; phosphoribosylformylglycinamidine synthase subunit PurQ / glutaminase: purQ (EB233_21370).
  D-Glutamate => UDP-N-acetylmuramoyl-L-alanyl-D-glutamate. ATP + UDP-N-acetylmuramoyl-L-alanine + D-Glutamate <=> ADP + Orthophosphate + UDP-N-acetylmuramoyl-L-alanyl-D-glutamate (R02783, EC 6.3.2.9). Catalysed by UDP-N-acetylmuramoylalanine--D-glutamate ligase: EB233_16030.
  N-Acetyl-D-glutamate <=> N-Acetyl-L-glutamate (R13097, EC 5.1.1.25). Catalysed by L-Ala-D/L-Glu epimerase / N-acetyl-D-glutamate racemase: EB233_18730.
  L-Glutamate <=> D-Glutamate (R00260, EC 5.1.1.3). Catalysed by glutamate racemase: EB233_21465.
  L-Serine <=> D-Serine (R00589, EC 5.1.1.10). Catalysed by amino-acid racemase: EB233_06035.
  L-Ornithine <=> D-Ornithine (R00672, EC 5.1.1.10). Catalysed by amino-acid racemase: EB233_06035.
  D-Phenylalanine => Phenylpyruvate. D-Phenylalanine + H2O + Quinone <=> Phenylpyruvate + Ammonia + Hydroquinone (R01374, EC 1.4.5.1). Catalysed by D-amino-acid dehydrogenase: EB233_31750, EB233_06220.
  D-Phenylalanine <=> Phenylpyruvate. D-Phenylalanine + 2-Oxoglutarate <=> Phenylpyruvate + D-Glutamate (R01582, EC 2.6.1.21). Catalysed by D-alanine transaminase: EB233_20040.
  L-Cysteine <=> D-Cysteine (R00903, EC 5.1.1.10). Catalysed by amino-acid racemase: EB233_06035.
  L-Proline <=> D-Proline (R01255, EC 5.1.1.4). Catalysed by proline racemase: EB233_26720.
  LL-2,6-Diaminoheptanedioate <=> meso-2,6-Diaminoheptanedioate (R02735, EC 5.1.1.7). Catalysed by diaminopimelate epimerase: EB233_05065.
  meso-2,6-Diaminoheptanedioate => L-Lysine. meso-2,6-Diaminoheptanedioate <=> L-Lysine + CO2 (R00451, EC 4.1.1.20). Catalysed by diaminopimelate decarboxylase: lysA (EB233_08015).
  L-Lysine <=> D-Lysine (R00460, EC 5.1.1.10). Catalysed by amino-acid racemase: EB233_06035.
  D-Lysine => 6-Amino-2-oxohexanoate. D-Lysine + 2-Oxo acid <=> 6-Amino-2-oxohexanoate + D-Amino acid (R02851, EC 2.6.1.21). Catalysed by D-alanine transaminase: EB233_20040.

Name of this pathway: D-Amino acid metabolism - Mesorhizobium erdmanii
KEGG pathway merd00470
Class: Metabolism > Metabolism of other amino acids
